A KEGG organism pathway
Organism: Raineyella fluvialis (Prokaryotes > Bacteria > Actinomycetota > Raineyella)
Derived from the reference map by orthology, which does not show that the pathway is active here.

Reaction sequence 1:
1) L-Glutamate => L-Glutamyl 5-phosphate. ATP + L-Glutamate <=> ADP + L-Glutamyl 5-phosphate (R00239, EC 2.7.2.11). Catalysed by glutamate 5-kinase: Rai3103_12010.
2) L-Glutamyl 5-phosphate => L-Glutamate 5-semialdehyde. L-Glutamate 5-semialdehyde + Orthophosphate + NADP+ <=> L-Glutamyl 5-phosphate + NADPH + H+ (R03313, EC 1.2.1.41). Catalysed by glutamate-5-semialdehyde dehydrogenase: Rai3103_12020.
3) L-Glutamate 5-semialdehyde <=> (S)-1-Pyrroline-5-carboxylate. L-Glutamate 5-semialdehyde <=> (S)-1-Pyrroline-5-carboxylate + H2O (R03314). Non-enzymatic.
4) (S)-1-Pyrroline-5-carboxylate <=> L-Proline. L-Proline + NADP+ <=> (S)-1-Pyrroline-5-carboxylate + NADPH + H+ (R01251, EC 1.5.1.2). Catalysed by pyrroline-5-carboxylate reductase: Rai3103_09975.

Reaction sequence 2 (genes listed for only part of it):
1) L-Ornithine <=> L-Glutamate 5-semialdehyde. L-Ornithine + 2-Oxoglutarate <=> L-Glutamate 5-semialdehyde + L-Glutamate (R00667, EC 2.6.1.13). Catalysed by ornithine--oxo-acid transaminase: rocD (Rai3103_11035).
2) L-Glutamate 5-semialdehyde <=> (S)-1-Pyrroline-5-carboxylate. L-Glutamate 5-semialdehyde <=> (S)-1-Pyrroline-5-carboxylate + H2O (R03314). Non-enzymatic.
3) (S)-1-Pyrroline-5-carboxylate <=> L-Proline. L-Proline + NAD+ <=> (S)-1-Pyrroline-5-carboxylate + NADH + H+ (R01248, EC 1.5.1.2). Catalysed by pyrroline-5-carboxylate reductase: Rai3103_09975. Alternatively: Reaction R01251 (Rai3103_09975), as in step 4 of reaction sequence 1.
4) L-Proline => (S)-1-Pyrroline-5-carboxylate. Reaction R01253. No gene is listed for this step.

Further reactions:
4-Guanidinobutanamide => 4-Guanidinobutanoate. 4-Guanidinobutanamide + H2O <=> 4-Guanidinobutanoate + Ammonia (R03180, EC 3.5.1.4). Catalysed by amidase: Rai3103_04265, Rai3103_15225.
L-1-Pyrroline-3-hydroxy-5-carboxylate => Hydroxyproline. Hydroxyproline + NAD+ <=> L-1-Pyrroline-3-hydroxy-5-carboxylate + NADH + H+ (R03291, EC 1.5.1.2). Catalysed by pyrroline-5-carboxylate reductase: Rai3103_09975.
L-1-Pyrroline-3-hydroxy-5-carboxylate => Hydroxyproline. Hydroxyproline + NADP+ <=> L-1-Pyrroline-3-hydroxy-5-carboxylate + NADPH + H+ (R03293, EC 1.5.1.2). Catalysed by pyrroline-5-carboxylate reductase: Rai3103_09975.

This pathway is Arginine and proline metabolism - Raineyella fluvialis.
KEGG pathway rain00330
Class: Metabolism > Amino acid metabolism

Modules complete in this genome:
Proline biosynthesis, glutamate => proline (M00015)
